A KEGG organism pathway
Organism: Buttiauxella selenatireducens (Prokaryotes > Bacteria > Enterobacteria > Buttiauxella)
Derived from the reference map by orthology, which does not show that the pathway is active here.
Only part of this genome's gene assignments is listed here.

[Reactions]
* Acetyl-CoA => Malonyl-CoA. ATP + Acetyl-CoA + HCO3- <=> ADP + Orthophosphate + Malonyl-CoA (R00742, EC 6.4.1.2). Catalysed by acetyl-CoA/propionyl-CoA/long-chain acyl-CoA carboxylase, biotin carboxylase, biotin carboxyl carrier protein: RHD99_04765.
* Malonyl-CoA + Acyl-carrier protein => Malonyl-[acyl-carrier protein]. Malonyl-CoA + Acyl-carrier protein <=> CoA + Malonyl-[acyl-carrier protein] (R01626, EC 2.3.1.39). Catalysed by [acyl-carrier-protein] S-malonyltransferase: fabD (RHD99_15305).
* Very-long-chain acyl-CoA => Very-long-chain alpha-carboxyacyl-CoA. ATP + Very-long-chain acyl-CoA + HCO3- <=> ADP + Orthophosphate + Very-long-chain alpha-carboxyacyl-CoA (R13256, EC 6.4.1.-). Catalysed by acetyl-CoA/propionyl-CoA/long-chain acyl-CoA carboxylase, biotin carboxylase, biotin carboxyl carrier protein: RHD99_04765.
* Apo-[acyl-carrier protein] => Acyl-carrier protein. CoA + Apo-[acyl-carrier protein] <=> Adenosine 3',5'-bisphosphate + Acyl-carrier protein (R01625, EC 2.7.8.7). Catalysed by holo-[acyl-carrier protein] synthase: acpS (RHD99_05620); enterobactin synthetase component D / holo-[acyl-carrier protein] synthase: entD (RHD99_18480).

This pathway is Mycolic acid biosynthesis - Buttiauxella selenatireducens.
KEGG pathway bsel00074
Class: Metabolism > Lipid metabolism
